Protein lipoylation via exogenous pathway in Eurystomus gularis

Class: Protein modification. Proteins placed by automatic annotation (unreviewed entries).

Sub-pathway: protein N(6)-(lipoyl)lysine from lipoate
Step 2 of 2: lipoyl amidotransferase (EC 2.3.1.200). Genes: Lipt1 (EURGUL_R13973, A0A7L4D0G5)
  N(6)-[(R)-lipoyl]-L-lysyl-[glycine-cleavage complex H protein] + L-lysyl-[lipoyl-carrier protein] = L-lysyl-[glycine-cleavage complex H protein] + N(6)-[(R)-lipoyl]-L-lysyl-[lipoyl-carrier protein] [RHEA:16413]
  (R)-lipoyl-5'-AMP + L-lysyl-[lipoyl-carrier protein] = N(6)-[(R)-lipoyl]-L-lysyl-[lipoyl-carrier protein] + AMP + 2 H(+) [RHEA:20473]
